Protein biosynthesis > aminoacyl-tRNA synthetase activities > glutamyl-tRNA-dependent amidotransferase complex
Secale cereale, MapMan bin assignment (PLAZA 5.0)

Identifier: 17.2.8
Parent bin: Protein biosynthesis > aminoacyl-tRNA synthetase activities
Child terms with annotated genes: Protein biosynthesis > aminoacyl-tRNA synthetase activities > glutamyl-tRNA-dependent amidotransferase complex > component GatA (1); Protein biosynthesis > aminoacyl-tRNA synthetase activities > glutamyl-tRNA-dependent amidotransferase complex > component GatB (2)

Protein biosynthesis > aminoacyl-tRNA synthetase activities > glutamyl-tRNA-dependent amidotransferase complex > component GatA (1):
GWHGASIY011732

Protein biosynthesis > aminoacyl-tRNA synthetase activities > glutamyl-tRNA-dependent amidotransferase complex > component GatB (2):
GWHGASIY008386, GWHGASIY042441
